Organism: Serratia ficaria. Proteins placed by automatic annotation (unreviewed entries).

Sub-pathway: L-threonine from L-aspartate
Step 1 of 5: aspartate kinase (EC 2.7.2.4). Genes: lysC (SAMEA4384070_04446, A0A240CC60)
  L-aspartate + ATP = 4-phospho-L-aspartate + ADP [RHEA:23776]
Step 1 of 5: aspartate kinase (EC 2.7.2.4); homoserine dehydrogenase (EC 1.1.1.3). Genes: thrA (SAMEA4384070_00712, A0A240AYB4), metL (SAMEA4384070_04719, A0A240CDW4)
  L-aspartate + ATP = 4-phospho-L-aspartate + ADP [RHEA:23776]
  L-homoserine + NAD(+) = L-aspartate 4-semialdehyde + NADH + H(+) [RHEA:15757]
  L-homoserine + NADP(+) = L-aspartate 4-semialdehyde + NADPH + H(+) [RHEA:15761]
Step 2 of 5: aspartate-semialdehyde dehydrogenase (EC 1.2.1.11). Genes: asd (SAMEA4384070_04605, A0A240CD54)
  L-aspartate 4-semialdehyde + phosphate + NADP(+) = 4-phospho-L-aspartate + NADPH + H(+) [RHEA:24284]
Step 4 of 5: homoserine kinase (EC 2.7.1.39). Genes: thrB (SAMEA4384070_00713, A0A240AWN3)
  L-homoserine + ATP = O-phospho-L-homoserine + ADP + H(+) [RHEA:13985]
Step 5 of 5: threonine synthase (EC 4.2.3.1). Genes: thrC (SAMEA4384070_00714, A0A240AY66)
  O-phospho-L-homoserine + H2O = L-threonine + phosphate [RHEA:10840]

Pathway: L-threonine biosynthesis (amino-acid biosynthesis) in Serratia ficaria.
